Pathway: alpha-Linolenic acid metabolism - Calonectris borealis (Cory's shearwater)
KEGG pathway cbor00592
Organism: Calonectris borealis (Cory's shearwater) (Eukaryotes > Animals > Birds > other Neoaves)
Genes are placed on KEGG's reference pathway by orthology. The organism may not use every step.
Only part of this genome's gene assignments is listed here.
Class: Metabolism > Lipid metabolism

Reactions:
OPC8-CoA => trans-2-Enoyl-OPC8-CoA. OPC8-CoA + FAD <=> trans-2-Enoyl-OPC8-CoA + FADH2 (R07888, EC 1.3.3.6). Catalysed by acyl-CoA oxidase: ACOX3 (142081707), ACOX1 (142091099).
3-Oxo-OPC8-CoA => OPC6-CoA. OPC6-CoA + Acetyl-CoA <=> CoA + 3-Oxo-OPC8-CoA (R07891, EC 2.3.1.16). Catalysed by acetyl-CoA acyltransferase 1: ACAA1 (142079662).
OPC6-CoA => trans-2-Enoyl-OPC6-CoA. OPC6-CoA + FAD <=> trans-2-Enoyl-OPC6-CoA + FADH2 (R07892, EC 1.3.3.6). Catalysed by acyl-CoA oxidase: ACOX3, ACOX1.
3-Oxo-OPC6-CoA => OPC4-CoA. OPC4-CoA + Acetyl-CoA <=> CoA + 3-Oxo-OPC6-CoA (R07895, EC 2.3.1.16). Catalysed by acetyl-CoA acyltransferase 1: ACAA1.
OPC4-CoA => trans-2-Enoyl-OPC4-CoA. OPC4-CoA + FAD <=> trans-2-Enoyl-OPC4-CoA + FADH2 (R07896, EC 1.3.3.6). Catalysed by acyl-CoA oxidase: ACOX3, ACOX1.
3-Oxo-OPC4-CoA => (+)-7-Isojasmonic acid CoA. (+)-7-Isojasmonic acid CoA + Acetyl-CoA <=> CoA + 3-Oxo-OPC4-CoA (R07899, EC 2.3.1.16). Catalysed by acetyl-CoA acyltransferase 1: ACAA1.
(9Z,12Z,15Z)-Octadecatrienoic acid => Stearidonic acid. (9Z,12Z,15Z)-Octadecatrienoic acid + Reduced acceptor + Oxygen <=> Stearidonic acid + Acceptor + 2 H2O (R07861, EC 1.14.19.-). Catalysed by acyl-CoA 6-desaturase (Delta-6 desaturase): 142088256.
Phosphatidylcholine => (9Z,12Z,15Z)-Octadecatrienoic acid. Phosphatidylcholine + H2O <=> 1-Acyl-sn-glycero-3-phosphocholine + (9Z,12Z,15Z)-Octadecatrienoic acid (R07859, EC 3.1.1.4). Catalysed by secretory phospholipase A2: PLA2G12A (142077070), PLA2G12B (142084049), 142089063, PLA2G1B (142089956), PLA2G3 (142090388), PROCA1 (142090572), 142091506, 142092492, 142092501, 142092502; phospholipase B1, membrane-associated: PLB1 (142080809); cytosolic phospholipase A2: 142083047, PLA2G4F (142083048), 142083049, 142083050, 142083051, 142083056, 142083207, 142083208, 142083209, PLA2G4A (142085193); calcium-independent phospholipase A2: PLA2G6 (142084522).
